Thiamine metabolism in Peptoniphilus senegalensis JC140
Subsystem of AGORA2 Peptoniphilus senegalensis JC140, a genome-scale metabolic model of Peptoniphilus senegalensis JC140, version 2.01. It holds 7 reactions and 7 genes.
Reactions are grouped by the subsystem they have in other AGORA2 strains.

1. 4-amino-5-hydroxymethyl-2-methylpyrimidine synthetase (AHMMPS)
   5-amino-1-(5-phospho-D-ribosyl)imidazole + H2O -> 4-Amino-5-hydroxymethyl-2-methylpyrimidine + glycolaldehyde + 0.5 O2 + phosphate  (cytoplasm)
   Genes: PTSHG_RS08455
   MetaNetX MNXR80464

2. hydroxymethylpyrimidine kinase (ATP) (HMPK1), EC 2.7.1.49
   4-Amino-5-hydroxymethyl-2-methylpyrimidine + ATP -> 4-Amino-2-methyl-5-phosphomethylpyrimidine + ADP + H+  (cytoplasm)
   Genes: PTSHG_RS08465
   MetaNetX MNXR2985

3. phosphomethylpyrimidine kinase (PMPK), EC 2.7.4.7
   4-Amino-2-methyl-5-phosphomethylpyrimidine + ATP -> 2-Methyl-4-amino-5-hydroxymethylpyrimidine diphosphate + ADP  (cytoplasm)
   Genes: PTSHG_RS08465
   MetaNetX MNXR69768

4. 4-amino-2-methyl-5-phosphomethylpyrimidine synthetase (AMPMS2)
   5-amino-1-(5-phospho-D-ribosyl)imidazole + H2O + NAD+ -> 4-Amino-2-methyl-5-phosphomethylpyrimidine + 2 Formate + 3 H+ + NADH  (cytoplasm)
   MetaNetX MNXR68362

5. hydroxyethylthiazole kinase (HETZK), EC 2.7.1.50
   4-Methyl-5-(2-hydroxyethyl)-thiazole + ATP -> 4-Methyl-5-(2-phosphoethyl)-thiazole + ADP + H+  (cytoplasm)
   Genes: PTSHG_RS08470
   MetaNetX MNXR2946

6. thiazole phosphate synthesis (THZPSN)
   ATP + L-cysteine + 1-deoxy-D-xylulose 5-phosphate + L-tyrosine -> 4-Hydroxy-benzyl alcohol + 4-Methyl-5-(2-phosphoethyl)-thiazole + L-alanine + AMP + CO2 + H2O + H+ + Diphosphate  (cytoplasm)
   Genes: unknown gene and (PTSHG_RS03420 or PTSHG_RS04480 or PTSHG_RS06970) and unknown genes
   MetaNetX MNXR69971

7. Thiamin Pyrophosphokinase (Ec 2.7.6.2) (TMDPK)
   ATP + Thiamin -> AMP + H+ + Thiamine diphosphate  (cytoplasm)
   Genes: PTSHG_RS02595
   KEGG R00619; MetaNetX MNXR104886